Coenzyme metabolism > prenylquinone biosynthesis > 4-hydroxybenzoate biosynthesis > p-coumarate:CoA ligase (4CL)
Aegilops tauschii, MapMan bin assignment (PLAZA 5.0)

Identifier: 7.8.1.1
Parent bin: Coenzyme metabolism > prenylquinone biosynthesis > 4-hydroxybenzoate biosynthesis

Genes assigned to this bin (2):
- AET6Gv20389500
- AET6Gv20680500
